One subsystem of AGORA2 Anaerococcus tetradius ATCC 35098, a genome-scale metabolic model of Anaerococcus tetradius ATCC 35098, version 2.01: 8 reactions and 8 genes.

- Choline sulfate + H2O → Choline + H+ + sulfate in the cytosol. Choline sulfate sulfohydrolase (EC 3.1.6.6), encoded by HMPREF0077_RS06185.
- L-homoserine + NAD+ ⇌ L-Aspartate 4-semialdehyde + H+ + NADH in the cytosol. homoserine dehydrogenase (NADH) (EC 1.1.1.3), encoded by HMPREF0077_RS04440.
- L-homoserine + NADP+ ⇌ L-Aspartate 4-semialdehyde + H+ + NADPH in the cytosol. homoserine dehydrogenase (NADPH) (EC 1.1.1.3), encoded by HMPREF0077_RS04440.
- 3-Phospho-D-glycerate + NAD+ ⇌ 3-phosphonatooxypyruvate(3-) + H+ + NADH in the cytosol. 3-Phospho-D-glycerateNAD+ 2-oxidoreductase (EC 1.1.1.95), encoded by HMPREF0077_RS02760.
- H2O + O-Phospho-L-serine → phosphate + L-serine in the cytosol. Phosphoserine Phosphatase (L-Serine) (EC 3.1.3.3), encoded by HMPREF0077_RS08190 or HMPREF0077_RS01220.
- H2O + O2 + Sarcosine → formaldehyde + Glycine + Hydrogen peroxide in the cytosol. sarcosine oxidase (EC 1.5.3.1), encoded by HMPREF0077_RS04530 and unknown gene.
- L-threonine ⇌ Acetaldehyde + Glycine in the cytosol. Threonine Aldolase (EC 4.1.2.5), encoded by HMPREF0077_RS07825.
- L-threonine → 2-Oxobutanoate + Ammonium in the cytosol. L-Threonine Deaminase (EC 4.3.1.19), encoded by HMPREF0077_RS00380.

Subsystem: Glycine, serine, alanine, and threonine metabolism